Tetrahydrofolate interconversion in Megalodesulfovibrio gigas DSM 1382 = ATCC 19364

Class: One-carbon metabolism. Proteins placed by automatic annotation (unreviewed entries).

Member: glycine hydroxymethyltransferase (EC 2.1.2.1). Genes: glyA (DGI_1912, T2GBM7)
  (6R)-5,10-methylene-5,6,7,8-tetrahydrofolate + glycine + H2O = (6S)-5,6,7,8-tetrahydrofolate + L-serine [RHEA:15481]
Member: methylenetetrahydrofolate reductase (NADH) (EC 1.5.1.54); methylenetetrahydrofolate reductase [NAD(P)H] (EC 1.5.1.20). Genes: metF (DGI_0415, T2G8U4)
  (6S)-5-methyl-5,6,7,8-tetrahydrofolate + NAD(+) = (6R)-5,10-methylene-5,6,7,8-tetrahydrofolate + NADH + H(+) [RHEA:19821]
Member: methylenetetrahydrofolate dehydrogenase (NADP(+)) (EC 1.5.1.5); methenyltetrahydrofolate cyclohydrolase (EC 3.5.4.9). Genes: folD (DGI_0702, T2G915)
  (6R)-5,10-methylene-5,6,7,8-tetrahydrofolate + NADP(+) = (6R)-5,10-methenyltetrahydrofolate + NADPH [RHEA:22812]
  (6R)-5,10-methenyltetrahydrofolate + H2O = (6R)-10-formyltetrahydrofolate + H(+) [RHEA:23700]
